Fructose and mannose metabolism in Panthera pardus
Subsystem of 9691 (GEMsforTrophicLevels), a genome-scale metabolic model of Panthera pardus. It holds 23 reactions and 36 genes.

reaction | equation | compartment | EC | gene rule | PMID
HMR_0454 | ATP + glyceraldehyde → ADP + GAP + H+ | cytosol | 2.7.1.28 | - | 12125098
HMR_4315 | D-glucitol + NAD+ ⇌ fructose + H+ + NADH | cytosol | 1.1.1.14 | SORD | -
HMR_4310 | ATP + fructose → ADP + fructose-1-phosphate + H+ | cytosol | 2.7.1.3 | KHK | 2996495, 7833921
HMR_4318 | ATP + fructose → ADP + fructose-3-phosphate + H+ | cytosol | 2.7.1.- | FAM20B or FN3KRP or FN3K or NOL9 or FGGY | -
HMR_4319 | ATP + fructose → ADP + fructose-6-phosphate + H+ | cytosol | 2.7.1.1 | HK1 or HKDC1 or HK2 or HK3 | 16906315, 7061426, 7150652, 8717435
HMR_4297 | ATP + fructose-6-phosphate → ADP + fructose-2,6-bisphosphate + H+ | cytosol | 2.7.1.105 | PFKFB1 or PFKFB4 or PFKFB2 or PFKFB3 | 7506254, 7688733
HMR_4706 | fructose-2,6-bisphosphate + H2O → fructose-6-phosphate + Pi | cytosol | 3.1.3.46, 3.1.3.11 | PFKFB1 or PFKFB4 or PFKFB2 or TIGAR or PFKFB3 or DLX4 | 11245921, 12379646, 15170386, 15581487, 16316985, 2837207
HMR_4383 | fructose-6-phosphate ⇌ mannose-6-phosphate | cytosol | 5.3.1.8 | MPI | 10571009, 12231825, 15033941, 2085314, 7702210, 8381960
HMR_4385 | mannose-6-phosphate → mannose-1-phosphate | cytosol | 5.4.2.8 | PMM1 or POLR3H or PMM2 | 10593562, 12889654, 15361947
HMR_4320 | ATP + mannose-1-phosphate → ADP + D-mannose-1,6-bisphosphate + H+ | cytosol | 2.7.1.- | FAM20B or FN3KRP or FN3K or NOL9 or FGGY | 10085245
HMR_4386 | GDP + H+ + mannose-1-phosphate → GDP-mannose + Pi | cytosol | 2.7.7.22, 2.7.7.13 | GMPPA or GMPPB or ENSPPRG00000014892 or ENSPPRG00000015422 or AMIGO3 | 13876695
HMR_4399 | GDP-mannose → GDP-4-dehydro-6-deoxy-D-mannose + H2O | cytosol | 4.2.1.47 | GMDS | 9893952
HMR_4400 | GDP-4-dehydro-6-deoxy-D-mannose + H+ + NADH → GDP-L-fucose + NAD+ | cytosol | 1.1.1.271 | GFUS | 10410995, 2428310, 9603974
HMR_4401 | GDP-L-fucose + PPi ⇌ GTP + H+ + L-fucose-1-phosphate | cytosol | 2.7.7.30 | FPGT or TNNI3K | 5646162, 6251080
HMR_4402 | 6-deoxy-L-galactose + ATP ⇌ ADP + H+ + L-fucose-1-phosphate | cytosol | 2.7.1.52 | FCSK | 12056818, 12413479
HMR_8768 | GDP-4-dehydro-6-deoxy-D-mannose + H+ + NADPH → GDP-L-fucose + NADP+ | cytosol | 1.1.1.271 | GFUS | -
HMR_4387 | GTP + H+ + mannose-1-phosphate → GDP-mannose + PPi | cytosol | 2.7.7.13 | GMPPA or GMPPB or AMIGO3 | 10025667, 8549746, 9451026
HMR_4316 | D-glucitol + NADP+ ⇌ glucose + H+ + NADPH | cytosol | 1.1.1.21 | AKR1B1 | -
RE1342C: Aldehyde Reductase | D-glucitol + NAD+ ⇌ glucose + H+ + NADH | cytosol | 1.1.1.21 | - | 9537432
HMR_4317 | ATP + D-glucitol → ADP + H+ + sorbitol-3-phosphate | cytosol | 2.7.1.- | FAM20B or FN3KRP or FN3K or NOL9 or FGGY | 2211634
HMR_4356 | DHAP + glyceraldehyde → fructose-1-phosphate | cytosol | 4.1.2.13 | ALDOA or ALDOB or ENSPPRG00000008593 or ALDOC | 5114731, 5655259, 6054986
HMR_4403 | 6-deoxy-L-galactose → L-fuculose | cytosol | 5.3.1.25 | - | 457669, 5050937
HMR_4490 | ATP + mannose → ADP + H+ + mannose-6-phosphate | cytosol | 2.7.1.1 | HK1 or HKDC1 or HK2 or HK3 | 16906315, 7061426, 7150652, 8717435

Genes: PFKFB1, PFKFB4, PFKFB2, PFKFB3, KHK, SORD, AKR1B1, FAM20B, FN3KRP, FN3K, NOL9, FGGY, HK1, HKDC1, HK2, HK3, ALDOA, ALDOB, ENSPPRG00000008593, ALDOC, MPI, PMM1, POLR3H, PMM2, GMPPA, GMPPB, ENSPPRG00000014892, ENSPPRG00000015422, AMIGO3, GMDS, GFUS, FPGT, TNNI3K, FCSK, TIGAR, DLX4